APOBEC1: predicted functional interactions
Reactome functional interaction network. Organism: Homo sapiens.

- APOBEC1 has a predicted functional interaction (classifier score) with DND1 (0.91).